A KEGG organism pathway
Organism: Asticcacaulis sp. ZE23SCel15 (Prokaryotes > Bacteria > Alphaproteobacteria > Asticcacaulis)
Genes are placed on KEGG's reference pathway by orthology. The organism may not use every step.

Genes:
  Q1W73_09605: glycosyl transferase family 4 family protein [K02851; EC 2.7.8.33, 2.7.8.35]
  Q1W73_10020: undecaprenyl-phosphate glucose phosphotransferase [K20997]
  cysE (Q1W73_00040): serine O-acetyltransferase [K00640; EC 2.3.1.30]
  Q1W73_17040: hypothetical protein [K00640; EC 2.3.1.30]
  Q1W73_06290: sugar transferase [K16566]
  Q1W73_06255: glycosyltransferase family 2 protein [K16557; EC 2.4.-.-]
  Q1W73_06355: glycosyltransferase family 2 protein [K16557; EC 2.4.-.-]
  Q1W73_06350: glycosyltransferase [K16558; EC 2.-.-.-]
  Q1W73_06360: glycosyltransferase family 2 protein [K16556; EC 2.4.-.-]
  Q1W73_06440: glycosyltransferase [K16555; EC 2.4.-.-]
  Q1W73_06415: glycosyltransferase family 2 protein [K16564; EC 2.4.-.-]
  Q1W73_06405: glycosyltransferase family 2 protein [K16562; EC 2.4.-.-]

This pathway is Exopolysaccharide biosynthesis - Asticcacaulis sp. ZE23SCel15.
KEGG pathway asti00543
Class: Metabolism > Glycan biosynthesis and metabolism

Extracellular polysaccharides or exopolysaccharides (EPS) are diverse macromolecules synthesized by microorganisms and secreted into the surrounding environment. Major parts of biofilms for bacterial communities are formed by exopolysaccharides, such as colonic acid, alginate, Psl polysaccharide, poly-N-acetyl-glucosamine and vibrio polysaccharide. Other examples of EPSs include amylovoran and stewartan in plant-pathogenic bacteria, as well as industrially used xanthan.
